Pathway: Pyruvate metabolism - Ehrlichia sennetsu
KEGG pathway nse00620
Organism: Ehrlichia sennetsu (Prokaryotes > Bacteria > Alphaproteobacteria > Ehrlichia)
Projected from a reference pathway through KEGG orthologs, so not all of it need apply to this organism.
Class: Metabolism > Carbohydrate metabolism

Pyruvate oxidation, pyruvate => acetyl-CoA (module M00307, complete in this genome):
1) Pyruvate + Thiamin diphosphate => 2-(alpha-Hydroxyethyl)thiamine diphosphate. Pyruvate + Thiamin diphosphate <=> 2-(alpha-Hydroxyethyl)thiamine diphosphate + CO2 (R00014, EC 1.2.4.1). Catalysed by pyruvate dehydrogenase E1 component subunit alpha: pdhA (NSE_0802); pyruvate dehydrogenase E1 component subunit beta: NSE_0746.
2) 2-(alpha-Hydroxyethyl)thiamine diphosphate + Enzyme N6-(lipoyl)lysine <=> [Dihydrolipoyllysine-residue acetyltransferase] S-acetyldihydrolipoyllysine + Thiamin diphosphate (R03270, EC 1.2.4.1). Catalysed by pyruvate dehydrogenase E1 component subunit alpha: pdhA; pyruvate dehydrogenase E1 component subunit beta: NSE_0746.
3) [Dihydrolipoyllysine-residue acetyltransferase] S-acetyldihydrolipoyllysine <=> Acetyl-CoA + Enzyme N6-(dihydrolipoyl)lysine. Acetyl-CoA + Enzyme N6-(dihydrolipoyl)lysine <=> CoA + [Dihydrolipoyllysine-residue acetyltransferase] S-acetyldihydrolipoyllysine (R02569, EC 2.3.1.12). Catalysed by pyruvate dehydrogenase E2 component (dihydrolipoyllysine-residue acetyltransferase): pdhC (NSE_0953).
* Alternative to steps 1-3: Pyruvate => Acetyl-CoA. Pyruvate + CoA + NAD+ <=> Acetyl-CoA + CO2 + NADH + H+ (R00209, EC 1.2.1.104). Catalysed by pyruvate dehydrogenase E1 component subunit alpha: pdhA; pyruvate dehydrogenase E1 component subunit beta: NSE_0746; dihydrolipoyl dehydrogenase: lpdA-1 (NSE_0463), lpdA-2 (NSE_0671); pyruvate dehydrogenase E2 component (dihydrolipoyllysine-residue acetyltransferase): pdhC.
4) Enzyme N6-(dihydrolipoyl)lysine <=> Enzyme N6-(lipoyl)lysine. Enzyme N6-(dihydrolipoyl)lysine + NAD+ <=> Enzyme N6-(lipoyl)lysine + NADH + H+ (R07618, EC 1.8.1.4). Catalysed by dihydrolipoyl dehydrogenase: lpdA-1, lpdA-2.

CAM (Crassulacean acid metabolism), light (module M00169, complete in this genome):
1) (S)-Malate <=> Pyruvate + CO2. (S)-Malate + NADP+ <=> Pyruvate + CO2 + NADPH + H+ (R00216, EC 1.1.1.40). Catalysed by malate dehydrogenase (oxaloacetate-decarboxylating)(NADP+): NSE_0420.
2) Pyruvate <=> Phosphoenolpyruvate. ATP + Pyruvate + Orthophosphate <=> AMP + Phosphoenolpyruvate + Diphosphate (R00206, EC 2.7.9.1). Catalysed by pyruvate, orthophosphate dikinase: ppdK (NSE_0369).

Further reactions:
* Oxaloacetate <=> (S)-Malate. (S)-Malate + NAD+ <=> Oxaloacetate + NADH + H+ (R00342, EC 1.1.1.37). Catalysed by malate dehydrogenase: mdh (NSE_0956).
* (S)-Malate <=> Fumarate. (S)-Malate <=> Fumarate + H2O (R01082, EC 4.2.1.2). Catalysed by fumarate hydratase, class II: fumC (NSE_0056).

Modules complete in this genome:
* Pyruvate oxidation, pyruvate => acetyl-CoA (M00307)
* CAM (Crassulacean acid metabolism), light (M00169)
